One subsystem of EMBL GEMs Nonomuraea maritima CGMCC 4 5681, a genome-scale metabolic model of Nonomuraea maritima CGMCC 4 5681: 10 reactions and 7 genes.
The model file names no subsystems; reactions are grouped by the subsystem or pathway that their identifiers have in BiGG, VMH, KEGG or MetaCyc, so a group may be only a fragment of its pathway.

- H+ + NADPH + O2 + Stearoyl-CoA (n-C18:0CoA) -> 2 H2O + NADP+ + Octadecenoyl-CoA (n-C18:1CoA) in the cytosol. Stearoyl CoA desaturase  n C180CoA   n C181CoA (EC 1.14.19.1), encoded by WP_090761008.1.
- ATP + 9 CoA + 7 FAD + 8 H2O + 8 NAD+ + Octadecenoate (n-C18:1) -> 9 Acetyl-CoA + AMP + 7 FADH2 + 8 H+ + 8 NADH + Diphosphate in the cytosol. FAO10, encoded by WP_090762726.1 and WP_090764078.1 and WP_090764096.1 and WP_090768429.1.
- ATP + 8 CoA + 6 FAD + 7 H2O + Hexadecenoate (n-C16:1) + 7 NAD+ -> 8 Acetyl-CoA + AMP + 6 FADH2 + 7 H+ + 7 NADH + Diphosphate in the cytosol. FAO11, encoded by WP_090762726.1 and WP_090764078.1 and WP_090764096.1 and WP_090768429.1.
- ATP + 9 CoA + 8 FAD + 8 H2O + 8 NAD+ + Octadecanoate (n-C18:0) -> 9 Acetyl-CoA + AMP + 8 FADH2 + 8 H+ + 8 NADH + Diphosphate in the cytosol. Fatty acid oxidation (octadecanoate), encoded by WP_090762726.1 and WP_090764078.1 and WP_090764096.1 and WP_090768429.1.
- Dodecanoate (n-C12:0) + 3 H+ + Malonyl-CoA + 2 NADPH -> CO2 + CoA + H2O + 2 NADP+ + Tetradecanoate (n-C14:0) in the cytosol. Fatty acid synthase  n C140 (EC 2.3.1.85), encoded by WP_090772636.1.
- ATP + 7 CoA + 6 FAD + 6 H2O + 6 NAD+ + Tetradecanoate (n-C14:0) -> 7 Acetyl-CoA + AMP + 6 FADH2 + 6 H+ + 6 NADH + Diphosphate in the cytosol. Fatty acid oxidation (tetradecanoate), encoded by WP_090762726.1 and WP_090764078.1 and WP_090764096.1 and WP_090768429.1.
- 3 H+ + Malonyl-CoA + 2 NADPH + Octadecanoate (n-C18:0) -> CO2 + CoA + H2O + 2 NADP+ + Arachidic acid in the cytosol. FAS200, no gene assigned.
- H2O + Phosphatidyl 1D myo inositol -> 1,2-Diacyl-sn-glycerol (dihexadecanoyl, n-C16:0) + H+ + 1D-myo-Inositol 1-phosphate in the cytosol. PLCD, encoded by WP_090758659.1.
- H2O + Phosphatidylethanolamine (dihexadecanoyl, n-C16:0) -> 2-Acyl-sn-glycero-3-phosphoethanolamine (n-C16:0) + H+ + Hexadecanoate (n-C16:0) in the cytosol. PLIPA1E160 (EC 3.1.1.32), no gene assigned.
- ATP + 8 CoA + 7 FAD + 7 H2O + Hexadecanoate (n-C16:0) + 7 NAD+ -> 8 Acetyl-CoA + AMP + 7 FADH2 + 7 H+ + 7 NADH + Diphosphate in the cytosol. Fatty acid oxidation (n-C16:0), encoded by WP_090762726.1 and WP_090764078.1 and WP_090764096.1 and WP_090768429.1.

Subsystem: Fatty Acid Metabolism